Methylamine degradation in Gluconacetobacter azotocaptans

Class: One-carbon metabolism. Proteins placed by automatic annotation (unreviewed entries).

Sub-pathway: formaldehyde from methylamine
Step 1 of 1: methylamine dehydrogenase (amicyanin) (EC 1.4.9.1). Genes: HLH34_03785 (A0A7W4JQK0), HLH34_12135 (A0A7W4JTN4), mauA (HLH34_16120, A0A7W4JV49)
  2 oxidized [amicyanin] + methylamine + H2O = 2 reduced [amicyanin] + formaldehyde + NH4(+) + 2 H(+) [RHEA:30207]

Not placed at a step:
Other members. Genes: HLH34_03795 (A0A7W4JQI6), HLH34_16130 (A0A7W4JVB0)
